Heme O biosynthesis in Altericroceibacterium spongiae

Class: Porphyrin-containing compound metabolism. Proteins placed by automatic annotation (unreviewed entries).

Sub-pathway: heme O from protoheme
Step 1 of 1: heme o synthase (EC 2.5.1.141). Genes: ctaB (D6851_08505, A0A420EJZ9)
  heme b + (2E,6E)-farnesyl diphosphate + H2O = Fe(II)-heme o + diphosphate [RHEA:28070]
